A KEGG organism pathway
Organism: Suncus etruscus (white-toothed pygmy shrew) (Eukaryotes > Animals > Mammals > Eulipotyphla) (part 1 of 2)
Derived from the reference map by orthology, which does not show that the pathway is active here.

Interactions and regulation (reference wiring, genes placed by orthology):
- APP binds NAE1 and APBB1.
- APP inhibits GAPDH group (GAPDH, 126009349 [GAPDH], 126020027 [GAPDH], 126026010 [GAPDH]).
- MAPT inhibits NDUFV1 group (NDUFV1, NDUFV2, NDUFV3, NDUFA1, NDUFA2, NDUFA3, COXFA4, COXFA4L2, NDUFA5, NDUFA6, NDUFA7, NDUFA8, NDUFA9, NDUFA10, NDUFAB1, NDUFA11, NDUFA12, NDUFA13, NDUFB1, NDUFB2, NDUFB3, NDUFB4, NDUFB5, NDUFB6, NDUFB7, NDUFB8, NDUFB9, NDUFB10, NDUFB11, NDUFS1, NDUFS2, NDUFS3, NDUFS4, NDUFS5, NDUFS6, NDUFS7, NDUFS8, NDUFC1, NDUFC2, 125996596 [NDUFA1], 126011490 [NDUFA1], 126010821 [NDUFA4], 126001808 [NDUFA5], 126015454 [NDUFA6], 126009211 [NDUFA12], 126011378 [NDUFB1], 126026123 [NDUFB2], 126023898 [NDUFB9], 125998124 [NDUFB11], 126027939 [NDUFS5], 126015850 [NDUFS6], 126010787 [NDUFC1], 126013519 [NDUFC1], 126013793 [NDUFC2]).
- Manganese(2+) inhibits SDHA group (SDHA, SDHB, SDHC, SDHD, 126000960 [SDHB], 126024081 [SDHB], 126011325 [SDHD], 126027455 [SDHD]).
- RTN3/RTN4/125997919 [RTN4] inhibits BACE1/BACE2.
- Hg inhibits MME.
- The complex of APOE + LPL activates LRP1.
- Amyloid beta protein 40/Amyloid beta protein 42 activates PPID.
- Amyloid beta protein 40/Amyloid beta protein 42 inhibits COX7A2L group (COX7A2L, 126017461 [COX4], 126027782 [COX4], 126015993 [COX5A], 126024439 [COX5B], 126000749 [COX6A], 126001695 [COX6A], 126030981 [COX6A], 126008992 [COX6B], 126022354 [COX6B], 126027685 [COX6B], 126028075 [COX6B], 126009498 [COX6C], 126013605 [COX6C], 125994849 [COX7A], 125997442 [COX7A], 126000959 [COX7A], 126003496 [COX7A], 126004572 [COX7A], 126013804 [COX7A], 126016123 [COX7A], 126017903 [COX7A], 126022760 [COX7A], 126027687 [COX7A], 125999312 [COX7B], 126020094 [COX7B], 125998229 [COX7C], 126004362 [COX7C], 126006354 [COX7C], 126018017 [COX7C]) and HSD17B10.
- PPID activates VDAC1 group (VDAC1, VDAC2, VDAC3, SLC25A5, SLC25A6, SLC25A31, SLC25A4, PPIF, 126027649 [VDAC2], 126003391 [VDAC3], 126024144 [VDAC3]).
- 126002106 [CYC] group (126002106 [CYC], 126009755 [CYC], 126013516 [CYC], 126015739 [CYC], 126016071 [CYC], 126020038 [CYC], 126020042 [CYC], 126024011 [CYC], 126031102 [CYC]) activates CASP9.
- CASP9 activates 126006887 [CASP3]/126007206 [CASP3]/126007207 [CASP3].
- APAF1 activates CASP9.
- Amyloid beta protein 40/Amyloid beta protein 42 activates TNFRSF1A, CHRM1 group (CHRM1, CHRM3, CHRM5, GRM5), AGER, GRIN1 group (GRIN1, GRIN2A, GRIN2B, GRIN2C, GRIN2D), CACNA1C group (CACNA1C, CACNA1D, CACNA1F, CACNA1S) and 126021825 [CHRNA7].
- Amyloid beta protein 40/Amyloid beta protein 42 indirectly activates DKK1/DKK4/DKK2.
- CHRM1 group activates 126003511 [GNAQ].
- 126003511 [GNAQ] activates PLCB1 group (PLCB1, PLCB3, PLCB4, PLCB2).
- PLCB1 group activates D-myo-Inositol 1,4,5-trisphosphate.
- D-myo-Inositol 1,4,5-trisphosphate activates ITPR1/ITPR2/ITPR3.
- TNFRSF1A activates FADD.
- FADD activates CASP8.
- CASP8 activates BID and 126006887 [CASP3]/126007206 [CASP3]/126007207 [CASP3].
- DKK1/DKK4/DKK2 inhibits WNT1 group (WNT1, WNT2B, WNT2, WNT3A, WNT3, WNT4, WNT5A, WNT5B, WNT6, WNT7A, WNT7B, WNT8B, WNT8A, WNT9A, WNT10A, WNT10B, WNT11, WNT16, 126001866 [WNT5]).
- WNT1 group activates the complex of LRP5/LRP6 + FZD1 group (FZD1, FZD7, FZD2, FZD3, FZD4, FZD5, FZD8, FZD6, FZD10, FZD9, 126022162 [FZD6]).
- The complex of LRP5/LRP6 + FZD1 group activates DVL2/DVL1/DVL3.
- DVL2/DVL1/DVL3 inhibits GSK3B.
- GSK3B activates MAPT by phosphorylation.
- GSK3B inhibits CTNNB1 by phosphorylation.
- MAPT inhibits TUBA4A group (TUBA4A, TUBAL3, TUBA8, 126001208 [TUBA], 126011245 [TUBA], 126013907 [TUBA], 126022108 [TUBA], 126022266 [TUBA], 126022533 [TUBA], 126033644 [TUBA], 126033730 [TUBA]) and TUBB2A group (TUBB2A, TUBB, TUBB6, TUBB1, TUBB4B, TUBB4A, 126028395 [TUBB]).
- AGER activates CYBB/NOX4 and HRAS/KRAS/NRAS.
- HRAS/KRAS/NRAS activates ARAF/BRAF/RAF1.
- ARAF/BRAF/RAF1 activates MAP2K1/MAP2K2 by phosphorylation.
- MAP2K1/MAP2K2 activates MAPK3/MAPK1 by phosphorylation.
- CYBB/NOX4 activates Superoxide.
- Superoxide activates RELA/NFKB1.
- RELA/NFKB1 induces expression of NOS2, PTGS2, TNF, IL1A/IL1B and CSF1.
- Calcium cation activates PPP3CC group (PPP3CC, PPP3CA, PPP3CB, PPP3R2, PPP3R1, 126028224 [PPP3C]), NOS1, CAPN1/CAPN2 and CALM1 group (CALM1, CALML4, CALM2, CALM3, 126001307 [CALM], 126013297 [CALM], 126013298 [CALM], 126031280 [CALM]).
- Calcium cation indirectly activates MAPK3/MAPK1.
- MAPK3/MAPK1 activates 126006887 [CASP3]/126007206 [CASP3]/126007207 [CASP3].
- CALM1 group activates PPP3CC group.
- PPP3CC group activates BAD by dephosphorylation.
- PPP3CC group activates GSK3B.
- GSK3B activates ARAF/BRAF/RAF1 and MAP2K1/MAP2K2 by phosphorylation.
- NOS1 activates Nitric oxide.
- CAPN1/CAPN2 activates CDK5R1.
- PSEN1 group (PSEN1, PSEN2, 126017356 [PSEN1], 126003809 [PSEN2]) activates RYR3 and ITPR1/ITPR2/ITPR3.
- PSEN1 group inhibits EIF2AK3 and ERN1.
- PSEN1 group indirectly inhibits ATF6.
- EIF2AK3 activates EIF2S1.
- EIF2S1 activates ATF4.
- ATF4 induces expression of DDIT3.
- ERN1 activates XBP1.
- ERN1 binds TRAF2.
- TRAF2 activates MAP3K5.
- MAP3K5 activates MAP2K7 by phosphorylation.
- MAP2K7 activates MAPK9/MAPK10/MAPK8 by phosphorylation.
- ATF6 induces expression of XBP1 and DDIT3.
- Amyloid beta protein 40/Amyloid beta protein 42 inhibits the complex of PSMA6 group (PSMA6, PSMA2, PSMA8, PSMA7, PSMA5, PSMA1, PSMA3, PSMB6, PSMB7, PSMB3, PSMB2, PSMB5, PSMB1, PSMB4, 126003485 [PSMA4], 126014228 [PSMA4], 126017541 [PSMB6], 125996084 [PSMB7]) + PSMC2 group (PSMC2, PSMC1, PSMC4, PSMC6, PSMC3, PSMC5, PSMD2, PSMD1, PSMD3, PSMD9, PSMD12, PSMD11, PSMD6, PSMD7, PSMD13, PSMD14, PSMD8, ADRM1, SEM1, 126013705 [PSMC1], 125995734 [PSMD4], 126022586 [PSMD14]).
- 126016454 [CASP12] activates 126006887 [CASP3]/126007206 [CASP3]/126007207 [CASP3].
- Zinc cation activates GSK3B.
- Amyloid beta protein 40/Amyloid beta protein 42 activates MAP3K5.
- Fe2+ activates CDK5.
- CDK5 activates GSK3B.
- CDK5 activates MAPT by phosphorylation.
- CDK5R1 activates MAPT by phosphorylation.
- 126006887 [CASP3]/126007206 [CASP3]/126007207 [CASP3] activates MAPT.
- CASP7/126033458 [CASP7] activates MAPT.
- PSEN1/126017356 [PSEN1] activates GSK3B.
- GSK3B inhibits KIF5C group (KIF5C, KIF5B, KIF5A, KLC4, KLC2, KLC3, KLC1) by phosphorylation.
- [Protein]-N(epsilon)-(carboxymethyl)lysine/[Protein]-N(epsilon)-(carboxyethyl)lysine/[Protein]-pyrraline activates AGER.
- AMBRA1 activates BECN2/BECN1 by phosphorylation.
- TNF activates TNFRSF1A.
- INS activates INSR.
- INSR activates IRS1 group (IRS1, IRS2, IRS4, 126029954 [IRS3]) by phosphorylation.
- IRS1 group activates PIK3CD group (PIK3CD, PIK3CB, PIK3CA, PIK3R1, PIK3R3, PIK3R2).
- PIK3CD group activates Phosphatidylinositol-3,4,5-trisphosphate.
- Phosphatidylinositol-3,4,5-trisphosphate activates AKT3/AKT2/AKT1.
- EIF2AK2 inhibits IRS1 group by phosphorylation.
- MAPK9/MAPK10/MAPK8 inhibits IRS1 group by phosphorylation.
- CHUK/IKBKB/IKBKG inhibits IRS1 group by phosphorylation.
- MTOR inhibits the complex of ULK1/ULK2 + ATG13 + RB1CC1 + ATG101 by phosphorylation.
- The complex of BECN2/BECN1 + PIK3R4 + 126001931 [PIK3C3]/126004512 [PIK3C3] + ATG14 + NRBF2 activates 1-Phosphatidyl-1D-myo-inositol 3-phosphate.
- 1-Phosphatidyl-1D-myo-inositol 3-phosphate activates WIPI1/WIPI2/126004417 [WIPI1_2].
- ATG2B/ATG2A binds WIPI1/WIPI2/126004417 [WIPI1_2].

Genes:
- GAPDH (126006595): glyceraldehyde-3-phosphate dehydrogenase [K00134; EC 1.2.1.12]
- 126009349: LOW QUALITY PROTEIN: glyceraldehyde-3-phosphate dehydrogenase-like [K00134; EC 1.2.1.12]
- 126020027: LOW QUALITY PROTEIN: glyceraldehyde-3-phosphate dehydrogenase-like [K00134; EC 1.2.1.12]
- 126026010: glyceraldehyde-3-phosphate dehydrogenase-like [K00134; EC 1.2.1.12]
- WNT2B (125997382): protein Wnt-2b [K00182]
- WNT2 (126004925): protein Wnt-2 [K00182]
- SDHA (126000779): succinate dehydrogenase [ubiquinone] flavoprotein subunit, mitochondrial isoform X1 [K00234; EC 1.3.5.1]
- 126000960: succinate dehydrogenase [ubiquinone] iron-sulfur subunit, mitochondrial-like [K00235; EC 1.3.5.1]
- SDHB (126006611): succinate dehydrogenase [ubiquinone] iron-sulfur subunit, mitochondrial [K00235; EC 1.3.5.1]
- 126024081: LOW QUALITY PROTEIN: succinate dehydrogenase [ubiquinone] iron-sulfur subunit, mitochondrial-like [K00235; EC 1.3.5.1]
- SDHC (126014166): succinate dehydrogenase cytochrome b560 subunit, mitochondrial [K00236]
- 126011325: succinate dehydrogenase (ubiquinone) membrane anchor subunit [K00237]
- SDHD (126016153): succinate dehydrogenase [ubiquinone] cytochrome b small subunit, mitochondrial [K00237]
- 126027455: succinate dehydrogenase (ubiquinone) membrane anchor subunit [K00237]
- WNT3A (126015509): protein Wnt-3a [K00312]
- WNT3 (126018525): proto-oncogene Wnt-3 [K00312]
- WNT4 (126011761): protein Wnt-4 [K00408]
- 126027263: cytochrome b-c1 complex subunit Rieske, mitochondrial [K00411; EC 7.1.1.8]
- 125997212: ubiquinol-cytochrome c reductase cytochrome c1 subunit [K00413]
- 126014052: ubiquinol-cytochrome c reductase core subunit 1 [K00414]
- 126031235: ubiquinol-cytochrome c reductase core subunit 2 [K00415]
- 126006650: ubiquinol-cytochrome c reductase subunit 6 [K00416]
- 126006652: ubiquinol-cytochrome c reductase subunit 6 [K00416]
- 126011371: ubiquinol-cytochrome c reductase subunit 6 [K00416]
- 126000573: ubiquinol-cytochrome c reductase subunit 7 [K00417]
- 126009491: ubiquinol-cytochrome c reductase subunit 7 [K00417]
- 126018992: ubiquinol-cytochrome c reductase subunit 8 [K00418]
- 126027799: ubiquinol-cytochrome c reductase subunit 8 [K00418]
- 126030676: ubiquinol-cytochrome c reductase subunit 9 [K00419]
- 126029650: ubiquinol-cytochrome c reductase subunit 10 [K00420]
- 126001866: LOW QUALITY PROTEIN: protein Wnt-5b-like [K00444]
- WNT5A (126013216): protein Wnt-5a [K00444]
- WNT5B (126022357): LOW QUALITY PROTEIN: protein Wnt-5b [K00444]
- WNT6 (126000878): protein Wnt-6 [K00445]
- WNT7A (125998259): protein Wnt-7a [K00572]
- WNT7B (126006279): protein Wnt-7b [K00572]
- WNT8B (125994848): protein Wnt-8b [K00714]
- WNT8A (126028350): protein Wnt-8a [K00714]
- 126001931: phosphatidylinositol 3-kinase catalytic subunit type 3 [K00914; EC 2.7.1.137]
- 126004512: LOW QUALITY PROTEIN: phosphatidylinositol 3-kinase catalytic subunit type 3-like [K00914; EC 2.7.1.137]
- PIK3CD (126011501): phosphatidylinositol 4,5-bisphosphate 3-kinase catalytic subunit delta isoform [K00922; EC 2.7.1.153]
- PIK3CB (126012035): phosphatidylinositol 4,5-bisphosphate 3-kinase catalytic subunit beta isoform [K00922; EC 2.7.1.153]
- PIK3CA (126012036): phosphatidylinositol 4,5-bisphosphate 3-kinase catalytic subunit alpha isoform [K00922; EC 2.7.1.153]
- LPL (126004542): lipoprotein lipase [K01059; EC 3.1.1.34]
- WNT9A (126015547): protein Wnt-9a [K01064]
- WNT10A (126000870): protein Wnt-10a [K01357]
- WNT10B (126022551): protein Wnt-10b [K01357]
- CAPN1 (126018055): calpain-1 catalytic subunit [K01367; EC 3.4.22.52]
- WNT11 (126018176): protein Wnt-11 [K01384]
- MME (126011464): neprilysin [K01389; EC 3.4.24.11]
- IDE (126033803): insulin-degrading enzyme isoform X1 [K01408; EC 3.4.24.56]
- WNT16 (126005833): protein Wnt-16 [K01558]
- APAF1 (126021976): apoptotic protease-activating factor 1 [K02084]
- APC (126012206): adenomatous polyposis coli protein isoform X1 [K02085]
- APC2 (126029610): adenomatous polyposis coli protein 2 isoform X1 [K02085]
- CDK5 (126021881): cyclin-dependent kinase 5 [K02090; EC 2.7.11.22]
- CTNNB1 (126020938): catenin beta-1 [K02105]
- ATP5PB (125997347): ATP synthase F(0) complex subunit B1, mitochondrial [K02127]
- 126029975: F-type H+-transporting ATPase subunit b [K02127]
- 125998178: F-type H+-transporting ATPase subunit c [K02128]
- ATP5MC3 (126009148): ATP synthase F(0) complex subunit C3, mitochondrial [K02128]
- 126010782: F-type H+-transporting ATPase subunit c [K02128]
- 126018118: F-type H+-transporting ATPase subunit c [K02128]
- ATP5MC1 (126019744): ATP synthase F(0) complex subunit C1, mitochondrial [K02128]
- ATP5MC2 (126022648): ATP synthase F(0) complex subunit C2, mitochondrial [K02128]
- ATP5PF (126026121): ATP synthase-coupling factor 6, mitochondrial [K02131]
- ATP5F1A (126020075): ATP synthase subunit alpha, mitochondrial isoform X1 [K02132]
- ATP5F1B (126022974): ATP synthase subunit beta, mitochondrial [K02133; EC 7.1.2.2]
- ATP5F1D (126029647): ATP synthase subunit delta, mitochondrial [K02134]
- ATP5F1E (126013331): ATP synthase subunit epsilon, mitochondrial [K02135]
- ATP5F1C (126013295): ATP synthase subunit gamma, mitochondrial isoform X1 [K02136]
- ATP5PO (126026102): ATP synthase subunit O, mitochondrial [K02137]
- 125996207: F-type H+-transporting ATPase subunit d [K02138]
- ATP5PD (126003600): ATP synthase subunit d, mitochondrial [K02138]
- AXIN1 (126000852): LOW QUALITY PROTEIN: axin-1 [K02157]
- BAD (126017861): bcl2-associated agonist of cell death [K02158]
- DKK1 (125995125): dickkopf 1/2/4 [K02165]
- DKK4 (126006465): dickkopf 1/2/4 [K02165]
- DKK2 (126027916): dickkopf 1/2/4 [K02165]
- 126001307: calmodulin-1-like [K02183]
- CALM1 (126003621): calmodulin-1 [K02183]
- 126013297: calmodulin-like protein 3 [K02183]
- 126013298: calmodulin-4-like [K02183]
- CALML4 (126015982): calmodulin-like protein 4 [K02183]
- CALM2 (126023953): calmodulin-2 [K02183]
- CALM3 (126028268): calmodulin-3 [K02183]
- 126031280: calmodulin-1-like [K02183]
- 126006887: caspase-3-like [K02187; EC 3.4.22.56]
- 126007206: caspase-3-like [K02187; EC 3.4.22.56]
- 126007207: caspase-3-like [K02187; EC 3.4.22.56]
- FZD2 (126018332): frizzled-2 [K02235]
- 126017461: cytochrome c oxidase subunit 4 [K02263]
- 126027782: cytochrome c oxidase subunit 4 [K02263]
- 126015993: cytochrome c oxidase subunit 5a [K02264]
- 126024439: cytochrome c oxidase subunit 5b [K02265]
- 126000749: cytochrome c oxidase subunit 6a [K02266]
- 126001695: cytochrome c oxidase subunit 6a [K02266]
- 126030981: cytochrome c oxidase subunit 6a [K02266]
- 126008992: cytochrome c oxidase subunit 6b [K02267]
- 126022354: cytochrome c oxidase subunit 6b [K02267]
- 126027685: cytochrome c oxidase subunit 6b [K02267]
- 126028075: cytochrome c oxidase subunit 6b [K02267]
- 126009498: cytochrome c oxidase subunit 6c [K02268]
- 126013605: cytochrome c oxidase subunit 6c [K02268]
- 125994849: cytochrome c oxidase subunit 7a [K02270]
- 125997442: cytochrome c oxidase subunit 7a [K02270]
- 126000959: cytochrome c oxidase subunit 7a [K02270]
- 126003496: cytochrome c oxidase subunit 7a [K02270]
- 126004572: cytochrome c oxidase subunit 7a [K02270]
- 126013804: cytochrome c oxidase subunit 7a [K02270]
- 126016123: cytochrome c oxidase subunit 7a [K02270]
- 126017903: cytochrome c oxidase subunit 7a [K02270]
- 126022760: cytochrome c oxidase subunit 7a [K02270]
- COX7A2L (126023893): cytochrome c oxidase subunit 7a [K02270]
- 126027687: cytochrome c oxidase subunit 7a [K02270]
- 125999312: cytochrome c oxidase subunit 7b [K02271]
- 126020094: cytochrome c oxidase subunit 7b [K02271]
- 125998229: cytochrome c oxidase subunit 7c [K02272]
- 126004362: cytochrome c oxidase subunit 7c [K02272]
- 126006354: cytochrome c oxidase subunit 7c [K02272]
- 126018017: cytochrome c oxidase subunit 7c [K02272]
- FZD3 (126005800): frizzled-3 [K02329]
- DVL2 (125998008): segment polarity protein dishevelled homolog DVL-2 [K02353]
- DVL1 (126010910): segment polarity protein dishevelled homolog DVL-1 isoform X1 [K02353]
- DVL3 (126012051): segment polarity protein dishevelled homolog DVL-3 [K02353]
- FZD4 (126017963): frizzled-4 [K02354]
- FADD (126018803): FAS-associated death domain protein [K02373]
- FZD5 (126008919): frizzled-5 [K02375]
- FZD8 (126013384): frizzled-8 [K02375]
- FZD6 (126009440): frizzled-6 [K02376]
- 126022162: frizzled 6 [K02376]
- FZD1 (126001825): frizzled-1 [K02432]
- FZD7 (126008922): frizzled-7 [K02432]
- NFKB1 (126027544): nuclear factor NF-kappa-B p105 subunit [K02580]
- PIK3R1 (126001552): LOW QUALITY PROTEIN: phosphatidylinositol 3-kinase regulatory subunit alpha [K02649]
- PIK3R3 (126011086): phosphatidylinositol 3-kinase regulatory subunit gamma isoform X1 [K02649]
- PIK3R2 (126030200): phosphatidylinositol 3-kinase regulatory subunit beta [K02649]
- PSMA1 (126018962): proteasome subunit alpha type-1 [K02725; EC 3.4.25.1]
- PSMA2 (126011987): proteasome subunit alpha type-2 [K02726; EC 3.4.25.1]
- PSMA3 (126004071): proteasome subunit alpha type-3 [K02727; EC 3.4.25.1]
- 126003485: proteasome subunit alpha type-4 [K02728; EC 3.4.25.1]
- 126014228: proteasome subunit alpha type-4-like [K02728; EC 3.4.25.1]
- PSMA5 (125997354): proteasome subunit alpha type-5 isoform X1 [K02729; EC 3.4.25.1]
- PSMA6 (125998756): proteasome subunit alpha type-6 [K02730; EC 3.4.25.1]
- PSMA8 (126003395): proteasome subunit alpha-type 8 [K02731; EC 3.4.25.1]
- PSMA7 (126013324): proteasome subunit alpha type-7 [K02731; EC 3.4.25.1]
- PSMB1 (126024756): proteasome subunit beta type-1 [K02732; EC 3.4.25.1]
- PSMB2 (126011300): proteasome subunit beta type-2 [K02734; EC 3.4.25.1]
- PSMB3 (126019228): proteasome subunit beta type-3 [K02735; EC 3.4.25.1]
- PSMB4 (125997568): proteasome subunit beta type-4 [K02736; EC 3.4.25.1]
- PSMB5 (126001417): proteasome subunit beta type-5 [K02737; EC 3.4.25.1]
- 126017541: proteasome subunit beta type-6-like [K02738; EC 3.4.25.1]
- PSMB6 (126027025): LOW QUALITY PROTEIN: proteasome subunit beta type-6 [K02738; EC 3.4.25.1]
- 125996084: LOW QUALITY PROTEIN: proteasome subunit beta type-7-like [K02739; EC 3.4.25.1]
- PSMB7 (126009660): proteasome subunit beta type-7 [K02739; EC 3.4.25.1]
- HRAS (126019084): GTPase HRas [K02833]
- FZD10 (126002025): frizzled-10 [K02842]
- FZD9 (126029574): frizzled-9 [K02842]
- PSMD2 (126012040): 26S proteasome non-ATPase regulatory subunit 2 [K03028]
- 125995734: 26S proteasome regulatory subunit N10 [K03029]
- PSMD14 (126009030): 26S proteasome non-ATPase regulatory subunit 14 [K03030]
- 126022586: 26S proteasome regulatory subunit N11 [K03030]
- PSMD8 (126027681): 26S proteasome non-ATPase regulatory subunit 8 [K03031]
- PSMD1 (126002066): 26S proteasome non-ATPase regulatory subunit 1 [K03032]
- PSMD3 (126017552): 26S proteasome non-ATPase regulatory subunit 3 [K03033]
- PSMD12 (126017714): 26S proteasome non-ATPase regulatory subunit 12 isoform X1 [K03035]
- PSMD11 (126006649): 26S proteasome non-ATPase regulatory subunit 11 [K03036]
- PSMD6 (126013904): 26S proteasome non-ATPase regulatory subunit 6 [K03037]
- PSMD7 (126027421): 26S proteasome non-ATPase regulatory subunit 7 [K03038]
- PSMD13 (126019023): 26S proteasome non-ATPase regulatory subunit 13 [K03039]
- PSMC2 (126022494): 26S proteasome regulatory subunit 7 [K03061]
- PSMC1 (126003569): 26S proteasome regulatory subunit 4 [K03062]
- 126013705: 26S proteasome regulatory subunit T2 [K03062]
- PSMC4 (126028142): 26S proteasome regulatory subunit 6B [K03063]
- PSMC6 (125999314): 26S proteasome regulatory subunit 10B isoform X1 [K03064]
- PSMC3 (126017826): 26S proteasome regulatory subunit 6A [K03065]
- PSMC5 (126018167): LOW QUALITY PROTEIN: 26S proteasome regulatory subunit 8 [K03066]
- LRP5 (126019044): low-density lipoprotein receptor-related protein 5 [K03068]
- LRP6 (126022042): low-density lipoprotein receptor-related protein 6 [K03068]
- 125994798: frequently rearranged in advanced T-cell lymphomas 1 [K03069]
- GSK3B (126026205): glycogen synthase kinase-3 beta isoform X1 [K03083; EC 2.7.11.26]
- 125994820: frequently rearranged in advanced T-cell lymphomas 2 [K03096]
- 125998633: casein kinase II subunit alpha-like [K03097; EC 2.7.11.1]
- 125998641: casein kinase II subunit alpha-like [K03097; EC 2.7.11.1]
- 125998642: casein kinase II subunit alpha-like [K03097; EC 2.7.11.1]
- 125998919: casein kinase II subunit alpha'-like [K03097; EC 2.7.11.1]
- 125998963: casein kinase II subunit alpha-like [K03097; EC 2.7.11.1]
- 125998964: casein kinase II subunit alpha-like [K03097; EC 2.7.11.1]
- 125998965: casein kinase II subunit alpha-like [K03097; EC 2.7.11.1]
- 125998966: casein kinase II subunit alpha-like [K03097; EC 2.7.11.1]
- 125998967: casein kinase II subunit alpha-like [K03097; EC 2.7.11.1]
- 125998969: casein kinase II subunit alpha-like [K03097; EC 2.7.11.1]
- 125998970: casein kinase II subunit alpha'-like [K03097; EC 2.7.11.1]
- 125998996: casein kinase II subunit alpha-like [K03097; EC 2.7.11.1]
- CSNK2A1 (126017377): casein kinase II subunit alpha [K03097; EC 2.7.11.1]
- 126018530: LOW QUALITY PROTEIN: casein kinase II subunit alpha-like [K03097; EC 2.7.11.1]

The pathway described above: Alzheimer disease - Suncus etruscus (white-toothed pygmy shrew)
KEGG pathway setr05010
Class: Human Diseases > Neurodegenerative disease
